Organism: Rattus norvegicus (translated from human by orthology)
Evidence: text mining, prediction, high-throughput screens or automatic expansion of pathway diagrams; not curated as such by hand

Text-mined or predicted regulation:
- Fos (Protein c-Fos) regulates transcription of [this gene product] [ENCODE-proximal, PAZAR, DoRothEA confidence D; PMID 20139302]
- Transcription factors without a cited paper, each regulates transcription of [this gene product]: Cebpb [ENCODE-distal]; Ets1, Hnf4a [PAZAR, DoRothEA confidence D]; Irf3 [ENCODE-proximal, ReMap, DoRothEA confidence D]; Nfya, Sp1, Sp2, Srebf1 [ENCODE-proximal]

Target: A6JXB9
Identifier: A6JXB9